One subsystem of EMBL GEMs Chelatococcus sambhunathii DSM 18167, a genome-scale metabolic model of Chelatococcus sambhunathii DSM 18167: 12 reactions and 10 genes.
The model file names no subsystems; reactions are grouped by the subsystem or pathway that their identifiers have in BiGG, VMH, KEGG or MetaCyc, so a group may be only a fragment of its pathway.

1. Arginase, EC 3.5.3.1
   L-Arginine + H2O -> Urea + L Ornithine  (cytosol)
   Genes: WP_055459328.1

2. Ornithine carbamoyltransferase, EC 2.1.3.3
   Carbamoyl phosphate + L Ornithine <-> L-Citrulline + H+ + Phosphate  (cytosol)
   Genes: WP_055459770.1

3. Ornithine transaminase, EC 2.6.1.13
   2-Oxoglutarate + L Ornithine -> L-Glutamate + L-Glutamate 5-semialdehyde  (cytosol)
   Genes: WP_096335362.1

4. Histidinol phosphate transaminase, EC 2.6.1.9
   L-Glutamate + 3-(Imidazol-4-yl)-2-oxopropyl phosphate -> 2-Oxoglutarate + H+ + L-Histidinol phosphate  (cytosol)
   Genes: WP_055459700.1

5. D alanyl aminopeptidase, EC 3.4.13.22
   D-Alanyl-D-alanine + H2O -> 2 D-Alanine  (extracellular space)
   Genes: WP_055460427.1

6. Dihydroxy acid dehydratase  2 3 dihydroxy 3 methylpentanoate
   (R)-2,3-Dihydroxy-3-methylpentanoate -> H2O + R 2 Oxo 3 methylpentanoate  (cytosol)
   Genes: WP_055460134.1

7. Isoleucine dehydrogenase, EC 1.4.1.20, 1.4.1.9
   H2O + L-Isoleucine + Nicotinamide adenine dinucleotide <-> H+ + Nicotinamide adenine dinucleotide - reduced + Ammonium + R 2 Oxo 3 methylpentanoate  (cytosol)
   Genes: WP_055457582.1

8. Imidazoleglycerol phosphate dehydratase, EC 4.2.1.19
   D-erythro-1-(Imidazol-4-yl)glycerol 3-phosphate + H+ -> H2O + 3-(Imidazol-4-yl)-2-oxopropyl phosphate  (cytosol)
   Genes: WP_055459518.1

9. Phosphoribosyl AMP cyclohydrolase, EC 3.5.4.19
   H+ + H2O + 1-(5-Phosphoribosyl)-AMP -> 1-(5-Phosphoribosyl)-5-[(5-phosphoribosylamino)methylideneamino]imidazole-4-carboxamide  (cytosol)
   Genes: WP_055457287.1

10. O succinylhomoserine lyase  methanethiol, EC 4.2.99.9
   O-Succinyl-L-homoserine + Methanethiol -> H+ + L-Methionine + Succinate  (cytosol)

11. L methionine S oxide reductase  H2O2
   Hydrogen peroxide + L-Methionine -> H2O + L Methionine S oxide  (cytosol)
   Genes: WP_055457303.1

12. L methionine S oxide reductase  trdrd, EC 1.8.4.13, 1.8.4.14
   Reduced thioredoxin + L Methionine S oxide -> H2O + L-Methionine + Oxidized thioredoxin  (cytosol)
   Genes: WP_055457303.1

Subsystem: Amino acids and related molecules